Protein translocation > chloroplast > thylakoid membrane SRP insertion system > SRP43-SRP54 transit complex > component cpSRP43
Eragrostis curvula, MapMan bin assignment (PLAZA 5.0)

Identifier: 23.1.7.3.1
Parent bin: Protein translocation > chloroplast > thylakoid membrane SRP insertion system > SRP43-SRP54 transit complex

Genes assigned to this bin (1):
- EJB05_08129
